LPS lipid A biosynthesis in Paenibacillus amylolyticus

Class: Bacterial outer membrane biogenesis. Proteins placed by automatic annotation (unreviewed entries).

Member: glucosamine-1-phosphate N-acetyltransferase (EC 2.3.1.157); UDP-N-acetylglucosamine diphosphorylase (EC 2.7.7.23). Genes: glmU (EC604_26610, A0A5M9X1C8)
  alpha-D-glucosamine 1-phosphate + acetyl-CoA = N-acetyl-alpha-D-glucosamine 1-phosphate + CoA + H(+) [RHEA:13725]
  N-acetyl-alpha-D-glucosamine 1-phosphate + UTP + H(+) = UDP-N-acetyl-alpha-D-glucosamine + diphosphate [RHEA:13509]
